A KEGG organism pathway
Organism: Phreatobacter stygius (Prokaryotes > Bacteria > Alphaproteobacteria > Phreatobacter)
Projected from a reference pathway through KEGG orthologs, so not all of it need apply to this organism.

Reaction sequence 1:
1. 5-(2-Hydroxyethyl)-4-methylthiazole => 4-Methyl-5-(2-phosphooxyethyl)thiazole. ATP + 5-(2-Hydroxyethyl)-4-methylthiazole <=> ADP + 4-Methyl-5-(2-phosphooxyethyl)thiazole (R04448, EC 2.7.1.50). Catalysed by hydroxyethylthiazole kinase: thiM (E8M01_01950).
2. New starting compound: 4-Amino-5-hydroxymethyl-2-methylpyrimidine => 4-Amino-2-methyl-5-(phosphooxymethyl)pyrimidine. ATP + 4-Amino-5-hydroxymethyl-2-methylpyrimidine <=> ADP + 4-Amino-2-methyl-5-(phosphooxymethyl)pyrimidine (R03471, EC 2.7.1.49). Catalysed by hydroxymethylpyrimidine/phosphomethylpyrimidine kinase: thiD (E8M01_01945).
3. 4-Amino-2-methyl-5-(phosphooxymethyl)pyrimidine => 4-Amino-5-hydroxymethyl-2-methylpyrimidine diphosphate. ATP + 4-Amino-2-methyl-5-(phosphooxymethyl)pyrimidine <=> ADP + 4-Amino-5-hydroxymethyl-2-methylpyrimidine diphosphate (R04509, EC 2.7.4.7). Catalysed by hydroxymethylpyrimidine/phosphomethylpyrimidine kinase: thiD.
4. 4-Amino-5-hydroxymethyl-2-methylpyrimidine diphosphate + 4-Methyl-5-(2-phosphooxyethyl)thiazole => Thiamin monophosphate. 4-Amino-5-hydroxymethyl-2-methylpyrimidine diphosphate + 4-Methyl-5-(2-phosphooxyethyl)thiazole <=> Diphosphate + Thiamin monophosphate (R03223, EC 2.5.1.3). Catalysed by thiamine-phosphate pyrophosphorylase: E8M01_22045, E8M01_28420.

Reaction sequence 2 (genes listed for only part of it):
1. Sulfur-carrier protein => Adenylyl-[sulfur-carrier protein]. Reaction R07459. No gene is listed for this step.
2. Adenylyl-[sulfur-carrier protein] => Thiocarboxy-[sulfur-carrier protein]. Reaction R07461. No gene is listed for this step.
3. New starting compound: Glycine => Iminoglycine. Glycine + Oxygen <=> Iminoglycine + Hydrogen peroxide (R07463, EC 1.4.3.19). Catalysed by glycine oxidase: E8M01_28405.
4. 1-Deoxy-D-xylulose 5-phosphate + Iminoglycine + Thiocarboxy-[sulfur-carrier protein] => 2-[(2R,5Z)-2-Carboxy-4-methylthiazol-5(2H)-ylidene]ethyl phosphate. 1-Deoxy-D-xylulose 5-phosphate + Iminoglycine + Thiocarboxy-[sulfur-carrier protein] <=> 2-[(2R,5Z)-2-Carboxy-4-methylthiazol-5(2H)-ylidene]ethyl phosphate + Sulfur-carrier protein + 2 H2O (R10247, EC 2.8.1.10). Catalysed by thiazole synthase: E8M01_28415.
5. 2-[(2R,5Z)-2-Carboxy-4-methylthiazol-5(2H)-ylidene]ethyl phosphate => 2-(2-Carboxy-4-methylthiazol-5-yl)ethyl phosphate. Reaction R09977. No gene is listed for this step.
6. New starting compound: Aminoimidazole ribotide => 4-Amino-2-methyl-5-(phosphooxymethyl)pyrimidine. Aminoimidazole ribotide + S-Adenosyl-L-methionine <=> 4-Amino-2-methyl-5-(phosphooxymethyl)pyrimidine + 5'-Deoxyadenosine + L-Methionine + Formate + CO (R03472, EC 4.1.99.17). Catalysed by phosphomethylpyrimidine synthase: thiC (E8M01_13795).
7. 4-Amino-2-methyl-5-(phosphooxymethyl)pyrimidine => 4-Amino-5-hydroxymethyl-2-methylpyrimidine diphosphate. Reaction R04509 (thiD), as in step 3 of reaction sequence 1.
8. 4-Amino-5-hydroxymethyl-2-methylpyrimidine diphosphate + 2-(2-Carboxy-4-methylthiazol-5-yl)ethyl phosphate => Thiamin monophosphate. 4-Amino-5-hydroxymethyl-2-methylpyrimidine diphosphate + 2-(2-Carboxy-4-methylthiazol-5-yl)ethyl phosphate <=> Thiamin monophosphate + Diphosphate + CO2 (R10712, EC 2.5.1.3). Catalysed by thiamine-phosphate pyrophosphorylase: E8M01_22045, E8M01_28420.
9. Thiamin monophosphate => Thiamin diphosphate. ATP + Thiamin monophosphate <=> ADP + Thiamin diphosphate (R00617, EC 2.7.4.16). Catalysed by thiamine-monophosphate kinase: thiL (E8M01_27155).

Further reactions:
  Thiamin diphosphate => Thiamin triphosphate. Thiamin diphosphate + ADP <=> Thiamin triphosphate + AMP (R11319, EC 2.7.4.3). Catalysed by adenylate kinase: E8M01_33215.
  Thiamine => 4-Amino-5-hydroxymethyl-2-methylpyrimidine + 5-(2-Hydroxyethyl)-4-methylthiazole. Thiamine + H2O <=> 4-Amino-5-hydroxymethyl-2-methylpyrimidine + 5-(2-Hydroxyethyl)-4-methylthiazole + H+ (R02133, EC 3.5.99.2). Catalysed by thiaminase (transcriptional activator TenA): tenA (E8M01_07030), E8M01_07035.
  4-Amino-5-aminomethyl-2-methylpyrimidine => 4-Amino-5-hydroxymethyl-2-methylpyrimidine. 4-Amino-5-aminomethyl-2-methylpyrimidine + H2O <=> 4-Amino-5-hydroxymethyl-2-methylpyrimidine + Ammonia (R09993, EC 3.5.99.2). Catalysed by thiaminase (transcriptional activator TenA): tenA, E8M01_07035.
  D-Glyceraldehyde 3-phosphate + Pyruvate => 1-Deoxy-D-xylulose 5-phosphate. Pyruvate + D-Glyceraldehyde 3-phosphate <=> 1-Deoxy-D-xylulose 5-phosphate + CO2 (R05636, EC 2.2.1.7). Catalysed by 1-deoxy-D-xylulose-5-phosphate synthase: E8M01_19310.
  [Enzyme]-cysteine + L-Cysteine => [Enzyme]-S-sulfanylcysteine. [Enzyme]-cysteine + L-Cysteine <=> [Enzyme]-S-sulfanylcysteine + L-Alanine (R07460, EC 2.8.1.7). Catalysed by cysteine desulfurase: E8M01_32735.

Name of this pathway: Thiamine metabolism - Phreatobacter stygius
KEGG pathway pstg00730
Class: Metabolism > Metabolism of cofactors and vitamins

Modules complete in this genome:
  Thiamine salvage pathway, HMP/HET => TMP (M00899)
